MapMan bin: Protein homeostasis > protein quality control > smallHsp holdase chaperone activities > class-C-V protein
Species: Triticum dicoccoides
Database: MapMan bin assignment (PLAZA 5.0)
Identifier: 19.1.8.5
Parent bin: Protein homeostasis > protein quality control > smallHsp holdase chaperone activities

Genes assigned to this bin (1):
- TRIDC2BG033290
